UMP biosynthesis via salvage pathway in Sagittula stellata E-37

Class: Pyrimidine metabolism. Proteins placed by automatic annotation (unreviewed entries).

Sub-pathway: UMP from uracil
Step 1 of 1: uracil phosphoribosyltransferase (EC 2.4.2.9). Genes: upp (SSE37_21725, A3K5S3)
  UMP + diphosphate = 5-phospho-alpha-D-ribose 1-diphosphate + uracil [RHEA:13017]
